Organism: Arabidopsis thaliana
Source: MapMan bin assignment (Mercator4 X4, Ensembl Plants 39)

Genes assigned to this bin (2):
- MEE12 (maternal effect embryo arrest 12)
- AT1G42615 (TATA box-binding protein associated factor RNA polymerase I subunit B)

MapMan bin: RNA biosynthesis > RNA polymerase I-dependent transcription > CCG/MEE12 transcription initiation factor
Identifier: 15.2.3
Parent bin: RNA biosynthesis > RNA polymerase I-dependent transcription
